Glutathione biosynthesis in Cajanus cajan

Class: Sulfur metabolism. Proteins placed by automatic annotation (unreviewed entries).

Sub-pathway: glutathione from L-cysteine and L-glutamate
Step 1 of 2: glutamate--cysteine ligase (EC 6.3.2.2). Genes: KK1_011877 (A0A151TF55)
  L-cysteine + L-glutamate + ATP = gamma-L-glutamyl-L-cysteine + ADP + phosphate + H(+) [RHEA:13285]
Step 2 of 2: glutathione synthase (EC 6.3.2.3). Genes: KK1_010508 (A0A151TW05), KK1_010506 (A0A151TW22)
  gamma-L-glutamyl-L-cysteine + glycine + ATP = glutathione + ADP + phosphate + H(+) [RHEA:13557]

Not placed at a step:
Other members. Genes: KK1_013611 (A0A151TJR9), KK1_010507 (A0A151TW75)
